L-threonine degradation via propanoate pathway in Hydrogenophaga crocea

Class: Amino-acid degradation. Proteins placed by automatic annotation (unreviewed entries).

Sub-pathway: propanoate from L-threonine
Step 1 of 4: threonine ammonia-lyase (EC 4.3.1.19); L-serine ammonia-lyase (EC 4.3.1.17). Genes: G9Q37_17730 (A0A6G8IL03)
  L-threonine = 2-oxobutanoate + NH4(+) [RHEA:22108]
  L-serine = pyruvate + NH4(+) [RHEA:19169]
